CTP biosynthesis via salvage pathway in Maylandia zebra

Class: Pyrimidine metabolism. Proteins placed by automatic annotation (unreviewed entries).

Sub-pathway: CTP from cytidine
Step 1 of 3: uridine/cytidine kinase (EC 2.7.1.48). Genes: ENSMZEG00005006281.1 (A0A3P9BEF2), ENSMZEG00005009905.1 (A0A3P9BU81), ENSMZEG00005010927.1 (A0A3P9BX08), ENSMZEG00005023576.1 (A0A3P9DA83)
  uridine + ATP = UMP + ADP + H(+) [RHEA:16825]
  cytidine + ATP = CMP + ADP + H(+) [RHEA:24674]
Step 1 of 3: uridine/cytidine kinase (EC 2.7.1.48). Genes: ENSMZEG00005002829.1 (A0A3P9B1A7), ENSMZEG00005023576.1 (A0A3P9DBU2), ENSMZEG00005026389.1 (A0A3P9DLP2)
  cytidine + ATP = CMP + ADP + H(+) [RHEA:24674]
  uridine + ATP = UMP + ADP + H(+) [RHEA:16825]
